One subsystem of KBase model GCF_000209655.1, a genome-scale metabolic model of Pusillimonas sp. T7-7: 8 reactions and 12 genes.
The model file names no subsystems; reactions are grouped by the subsystem or pathway that their identifiers have in BiGG, VMH, KEGG or MetaCyc, so a group may be only a fragment of its pathway.

1. acetyl-CoA:3-methyl-2-oxobutanoate C-acetyltransferase (thioester-hydrolysing, carboxymethyl-forming), EC 2.3.3.13, 4.1.3.12
   H2O + Acetyl-CoA + 3-Methyl-2-oxobutanoate -> CoA + H+ + 2-Isopropylmalate  (cytosol)
   Genes: PT7_RS14940

2. 2-Isopropylmalate hydro-lyase, EC 4.2.1.33
   2-Isopropylmalate <-> H2O + 2-Isopropylmaleate  (cytosol)
   Genes: (PT7_RS06295 and PT7_RS11300) or (PT7_RS06300 and PT7_RS11305) or (PT7_RS06300 and PT7_RS11305 and PT7_RS06295 and PT7_RS11300)

3. 3-Isopropylmalate hydro-lyase, EC 4.2.1.33
   3-Isopropylmalate <-> H2O + 2-Isopropylmaleate  (cytosol)
   Genes: (PT7_RS06295 and PT7_RS11300) or (PT7_RS06300 and PT7_RS11305) or (PT7_RS06300 and PT7_RS06295 and PT7_RS11305 and PT7_RS11300)

4. (S)-2-Aceto-2-hydroxybutanoate:NADP+ oxidoreductase (isomerizing), EC 1.1.1.86, 5.4.99.3
   2-Aceto-2-hydroxybutanoate <-> (R)-3-Hydroxy-3-methyl-2-oxopentanoate  (cytosol)
   Genes: PT7_RS09210

5. (R)-2,3-Dihydroxy-3-methylpentanoate:NADP+ oxidoreductase (isomerizing), EC 1.1.1.86
   NADP + 2,3-Dihydroxy-3-methylvalerate <-> NADPH + H+ + (R)-3-Hydroxy-3-methyl-2-oxopentanoate  (cytosol)
   Genes: PT7_RS09210

6. 3-Isopropylmalate:NAD+ oxidoreductase, EC 1.1.1.85
   NAD + 3-Isopropylmalate <-> NADH + H+ + 2-isopropyl-3-oxosuccinate  (cytosol)
   Genes: PT7_RS06290

7. (R)-2,3-Dihydroxy-3-methylpentanoate hydro-lyase, EC 4.2.1.9
   2,3-Dihydroxy-3-methylvalerate -> H2O + 3MOP  (cytosol)
   Genes: PT7_RS11600 and PT7_RS07820 and PT7_RS12800 and PT7_RS17325 and PT7_RS14480

8. (R)-2,3-Dihydroxy-3-methylbutanoate:NADP+ oxidoreductase (isomerizing), EC 1.1.1.86
   NADP + 2,3-Dihydroxy-isovalerate <-> NADPH + H+ + 2-Oxo-3-hydroxyisovalerate  (cytosol)
   Genes: PT7_RS09210

Genes: PT7_RS14940, PT7_RS09210, PT7_RS06295, PT7_RS11300, PT7_RS06300, PT7_RS11305, PT7_RS06290, PT7_RS11600, PT7_RS07820, PT7_RS12800, PT7_RS17325, PT7_RS14480

Subsystem: Valine, leucine and isoleucine biosynthesis